Phenylalanine metabolism - Bidens hawaiensis
KEGG pathway bhw00360
Organism: Bidens hawaiensis (Eukaryotes > Plants > Eudicots > Daisy family)
Projected from a reference pathway through KEGG orthologs, so not all of it need apply to this organism.
Only part of this genome's gene assignments is listed here.
Class: Metabolism > Amino acid metabolism

[Reactions]
5-Carboxy-2-pentenoyl-CoA => (3S)-3-Hydroxyadipyl-CoA. 5-Carboxy-2-pentenoyl-CoA + H2O <=> (3S)-3-Hydroxyadipyl-CoA (R06942, EC 4.2.1.17). Catalysed by enoyl-CoA hydratase: 143573218.
Phenylpyruvate <=> L-Phenylalanine. L-Phenylalanine + 2-Oxoglutarate <=> Phenylpyruvate + L-Glutamate (R00694, EC 2.6.1.1). Catalysed by aspartate aminotransferase, chloroplastic: 143542598.
L-Phenylalanine => Phenethylamine. L-Phenylalanine <=> Phenethylamine + CO2 (R00699, EC 4.1.1.28). Catalysed by aromatic-L-amino-acid/L-tryptophan decarboxylase: 143600992.
Phenethylamine <=> Phenylacetaldehyde. Phenethylamine + Oxygen + H2O <=> Phenylacetaldehyde + Ammonia + Hydrogen peroxide (R02613, EC 1.4.3.21). Catalysed by primary-amine oxidase: 143595059.
